Target: Myc
Organism: Mus musculus (translated from human by orthology)
Evidence: text mining, prediction, high-throughput screens or automatic expansion of pathway diagrams; not curated as such by hand
Identifier: P01108
Protein name: Myc proto-oncogene protein

Text-mined or predicted regulation:
Bcr (Breakpoint cluster region protein) acts on Myc [Sparser; PMID 23318434]
Ccng1 (Cyclin-G1) acts on Myc [RLIMS-P, Sparser; PMID 18408012]
Cry2 (Cryptochrome-2) acts on Myc [REACH; PMID 27840026]
Dyrk2 (Dual specificity tyrosine-phosphorylation-regulated kinase 2) acts on Myc [Sparser; PMID 33067577]
Erbb3 (Receptor tyrosine-protein kinase erbB-3) acts on Myc [REACH; PMID 26745281]
Erbb4 (Receptor tyrosine-protein kinase erbB-4) acts on Myc [REACH; PMID 26745281]
Fbxl3 (F-box/LRR-repeat protein 3) acts on Myc [REACH; PMID 27840026]
Kras (GTPase KRas) acts on Myc [REACH; PMID 30003124]
Nrg1 acts on Myc [REACH; PMID 26745281]
Pdk1 ([Pyruvate dehydrogenase (acetyl-transferring)] kinase isozyme 1, mitochondrial) acts on Myc [Sparser; PMID 29031806]
Pias1 (E3 SUMO-protein ligase PIAS1) acts on Myc [REACH; PMID 27239040]
Pkm (Pyruvate kinase PKM) acts on Myc [REACH, Sparser; PMID 33013387]
Rock1 (Rho-associated protein kinase 1) acts on Myc [BEL-Large-Corpus; PMID 16543245]
Set (Protein SET) acts on Myc [REACH; PMID 25152373]
Slc44a2 (Choline transporter-like protein 2) acts on Myc [Sparser; PMID 28803120]
Hif1a (Hypoxia-inducible factor 1-alpha) represses transcription of Myc [ExTRI, GEREDB; PMID 15780936, 18616527, 19845622, 20404562, 21303984, 23059786]
Hivep2 (Transcription factor HIVEP2) represses transcription of Myc [ExTRI, FANTOM4, GEREDB, DoRothEA confidence D; PMID 11872163, 12866954, 21559565, 10828444]
Cebpb (CCAAT/enhancer-binding protein beta) represses transcription of Myc [ExTRI, GEREDB; PMID 16585579, 20581311, 21098707]
Stat5a (Signal transducer and activator of transcription 5A) induces transcription of Myc [GEREDB; PMID 12048235, 12967477, 17927978]
Hbp1 represses transcription of Myc [ExTRI, GEREDB, TFactS, DoRothEA confidence D; PMID 16179914, 9030690]
Pdx1 (Pancreas/duodenum homeobox protein 1) represses transcription of Myc [ExTRI, GEREDB; PMID 11687580, 17317781]
Dlx4 (Homeobox protein DLX-4) induces transcription of Myc [GEREDB; PMID 10402242]
E2f2 (Transcription factor E2F2) regulates transcription of Myc [FANTOM4, DoRothEA confidence D; PMID 11279041]
Egr1 (Early growth response protein 1) regulates transcription of Myc [FANTOM4, PAZAR, DoRothEA confidence A; PMID 7559553]
Esr2 (Estrogen receptor beta) represses transcription of Myc [GEREDB; PMID 14729654]
Gli1 (Transcription activator GLI1) represses transcription of Myc [TFactS, DoRothEA confidence D; PMID 16299030]
Gli2 (Transcription activator GLI2) represses transcription of Myc [TFactS, DoRothEA confidence D; PMID 14691458]
Hoxb13 (Homeobox protein Hox-B13) represses transcription of Myc [ExTRI, GEREDB; PMID 15126340]
Htatip2 (Protein HTATIP2) induces transcription of Myc [ExTRI; PMID 15073177]
Id1 (DNA-binding protein inhibitor ID-1) induces transcription of Myc [GEREDB; PMID 20697353]
Irf1 (Interferon regulatory factor 1) regulates transcription of Myc [FANTOM4, DoRothEA confidence D; PMID 10739671]
Irf2 (Interferon regulatory factor 2) regulates transcription of Myc [FANTOM4, DoRothEA confidence D; PMID 10739671]
Kat5 (Histone acetyltransferase KAT5) induces transcription of Myc [ExTRI; PMID 22110127]
Kdm5b (Lysine-specific demethylase 5B) induces transcription of Myc [ExTRI, ReMap, DoRothEA confidence D; PMID 24481781]
Kmt2a (Histone-lysine N-methyltransferase 2A) induces transcription of Myc [ExTRI, ReMap, DoRothEA confidence D; PMID 16510874]
Mycn (N-myc proto-oncogene protein) induces transcription of Myc [GEREDB; PMID 2501083]
Nr2c1 (Nuclear receptor subfamily 2 group C member 1) induces transcription of Myc [GEREDB; PMID 17389641]
Sp2 regulates transcription of Myc [FANTOM4, DoRothEA confidence D; PMID 8349701]
Spi1 (Transcription factor PU.1) represses transcription of Myc [ExTRI, GEREDB; PMID 11593411]
Srf (Serum response factor) induces transcription of Myc [GEREDB, ReMap, DoRothEA confidence D; PMID 20811705]
Ssrp1 (FACT complex subunit SSRP1) induces transcription of Myc [ExTRI; PMID 22893788]
Tgfb1i1 (Transforming growth factor beta-1-induced transcript 1 protein) induces transcription of Myc [ExTRI; PMID 20818421]
Vdr (Vitamin D3 receptor) represses transcription of Myc [GEREDB, PAZAR, DoRothEA confidence D; PMID 11741312]
Znf263 (Zinc finger protein 263) regulates transcription of Myc [PAZAR, DoRothEA confidence D; PMID 19887448]
Transcription factors without a cited paper, each regulates transcription of Myc: Arid3a, Cdx2, Mbd3, Neurod1, Prox1, Smad5, Sox9, Zbtb33, Zc3h8, Zhx1 [ReMap, DoRothEA confidence D]; Cebpd [ARACNe-GTEx, ReMap, DoRothEA confidence C]; Dnmt1, Rarg [IntAct, DoRothEA confidence D]; Gtf2f1, Rad21, Smarca4, Smc3 [ENCODE-proximal]; Hoxb4, Ppard, Rarb [RegNetwork, TRED, DoRothEA confidence D]; Prdm14, Tal1 [PAZAR, DoRothEA confidence D]
Phosphorylation at Thr58 by Myc [REACH, Sparser; PMID 19262462, 22025562, 27145280]; Dyrk1a [RLIMS-P; PMID 24901999]; Abl1 [REACH, RLIMS-P, Sparser; PMID 23318434]; Pin1rt1 [REACH; PMID 30723410]; Pin1 [REACH; PMID 30723410]; Cry2 [REACH; PMID 27840026]; Fbxl3 [REACH; PMID 27840026]; Fbxw7 [REACH; PMID 23668310]; Rlim [REACH; PMID 27684546]; Bcl2 [RLIMS-P; PMID 15210690]; Cdk1 [KEA; PMID 17570479]; Mapk14 [KEA; PMID 17570479]
Phosphorylation at Ser62 by Abl1 [REACH, Sparser; PMID 23318434, 32171747]; Myc [REACH, Sparser; PMID 25514370, 33013387]; Pim2 [REACH, Sparser; PMID 25749412]; Pin1rt1 [REACH; PMID 30723410]; Pin1 [REACH; PMID 30723410]; Rlim [REACH; PMID 27684546]; Rock1 [BEL-Large-Corpus; PMID 16543245]; Erbb4 [REACH; PMID 26745281]; Nrg1 [REACH; PMID 26745281]; Erbb3 [REACH; PMID 26745281]; Zbtb16 [REACH; PMID 19444914]; Pias1 [REACH; PMID 27239040]; Set [REACH; PMID 25152373]; Pkm [REACH, Sparser; PMID 33013387]; Cip2a [REACH; PMID 33038488]; Kras [REACH; PMID 30003124]; Ccng1 [RLIMS-P, Sparser; PMID 18408012]; Slc44a2 [Sparser; PMID 28803120]; Pdk1 [Sparser; PMID 29031806]; Cdk1 [Sparser; PMID 16139224]; Dyrk2 [Sparser; PMID 33067577]; Calm1 [Sparser; PMID 31861674]; Mapk14 [KEA; PMID 17570479]; Gsk3a [REACH]
Phosphorylation at Ser67 by Aurkb [REACH, Sparser; PMID 32049046]
Phosphorylation at Ser71 by Mapk1 [PhosphoNetworks]
Phosphorylation at Tyr74 by Bcr [Sparser; PMID 23318434]
Phosphorylation at Ser277 by Gsk3a [PhosphoNetworks]; Gsk3b [PhosphoNetworks]
Phosphorylation at Ser293 by Mapk1 [PhosphoNetworks]
Phosphorylation at Ser329 by Pim2 [REACH, Sparser; PMID 25749412, 33801599]
Phosphorylation at Ser344 by Gsk3a [PhosphoNetworks]; Gsk3b [PhosphoNetworks]